Carbohydrate-active enzymes of one genome, by CAZy family (locus or protein name [GenBank protein]).
Glycoside Hydrolases (GH) in 26 proteins; GlycosylTransferases (GT) in 19 proteins; Carbohydrate Esterases (CE) in 2 proteins; Carbohydrate-Binding Modules (CBM) in 7 proteins

GH1 (3): ACT7FP_05835 (LacG) [YAC53240.1]; ACT7FP_04085 [YAC54730.1]; ACT7FP_10040 [YAC53954.1]
GH8 (1): ACT7FP_05585 [YAC53192.1]
GH13 (4): ACT7FP_08575 (TreC) [YAC53714.1]; ACT7FP_03160 (DexB) [YAC54554.1]; ACT7FP_06355 [YAC53336.1]; ACT7FP_03150 (GtfA) [YAC54552.1]
GH23 (1): ACT7FP_03990 [YAC54713.1]
GH25 (2): ACT7FP_02285 (AtlA) [YAC54387.1]; ACT7FP_02365 [YAC54402.1]
GH31 (1): ACT7FP_09715 [YAC53900.1]
GH32 (2): ACT7FP_07650 [YAC53547.1]; ACT7FP_09605 [YAC53882.1]
GH36 (1): ACT7FP_03130 [YAC54548.1]
GH66 (1): ACT7FP_08595 (DexA) [YAC54965.1]
GH68 (1): ACT7FP_08525 [YAC53706.1]
GH70 (3): ACT7FP_03250 (GtfD) [YAC54572.1]; ACT7FP_03665 (GtfB) [YAC54651.1]; ACT7FP_03670 (GtfC) [YAC54652.1]
GH73 (1): ACT7FP_09595 [YAC53880.1]
GH77 (1): ACT7FP_06240 (MalQ) [YAC53315.1]
GHnc (1): ACT7FP_09065 (fragment) [YAC53800.1]
GT1 (1): ACT7FP_07455 [YAC53517.1]
GT2 (6): ACT7FP_08715 (PgfS) [YAC53738.1]; ACT7FP_05590 [YAC53193.1]; ACT7FP_02895 [YAC54505.1]; ACT7FP_02915 [YAC54509.1]; ACT7FP_02920 [YAC54510.1]; ACT7FP_02880 [YAC54502.1]
GT4 (3): ACT7FP_06350 [YAC53335.1]; ACT7FP_02875 (Cps2T) [YAC54501.1]; ACT7FP_06345 [YAC53334.1]
GT5 (1): ACT7FP_06110 (GlgA) [YAC53289.1]
GT8 (1): ACT7FP_03790 [YAC54675.1]
GT28 (1): ACT7FP_01610 [YAC54260.1]
GT35 (2): ACT7FP_06235 (GlgP) [YAC53314.1]; ACT7FP_06105 [YAC53288.1]
GT51 (2): ACT7FP_08310 (Pbp1B) [YAC53668.1]; ACT7FP_08115 (Pbp2A) [YAC53632.1]
GT119 (2): ACT7FP_02385 (FtsW) [YAC54406.1]; ACT7FP_04940 [YAC54893.1]
CE4 (1): ACT7FP_01925 [YAC54322.1]
CE9 (1): ACT7FP_01080 (NagA) [YAC54162.1]
CBM41+CBM48+GH13 (1): ACT7FP_06130 (PulA) [YAC53293.1]
CBM48+GH13 (1): ACT7FP_06125 (GlgB) [YAC53292.1]
CBM50 (3): ACT7FP_09070 [YAC53801.1]; ACT7FP_02630 [YAC54453.1]; ACT7FP_00760 [YAC54106.1]
CBM66+GH32+CBM66 (1): ACT7FP_09600 (FruA) [YAC53881.1]

Together, these records describe Streptococcus mutans bcs3l1.